Peptidoglycan biosynthesis in Methanococcoides methylutens MM1
Subsystem of KBase model GCF_000970325.1, a genome-scale metabolic model of Methanococcoides methylutens MM1. It holds 5 reactions and 1 gene.
The model file names no subsystems; reactions are grouped by the subsystem or pathway that their identifiers have in BiGG, VMH, KEGG or MetaCyc, so a group may be only a fragment of its pathway.

- ATP + NH3 + Undecaprenyl-diphospho-N-acetylmuramoyl-(N-acetylglucosamine)-L-alanyl-gamma-D-glutamyl-L-lysyl-D-alanyl-D-alanine → ADP + Phosphate + H+ + Undecaprenyl-diphospho-N-acetylmuramoyl-(N-acetylglucosamine)-L-alanyl-D-isoglutaminyl-L-lysyl-D-alanyl-D-alanine in the cytosol. Undecaprenyl-diphospho-N-acetylmuramoyl-(N-acetylglucosamine)-L-alanyl-gamma-D-glutamyl-L-lysyl-D-alanyl-D-alanine:ammonia ligase (ADP-forming) (EC 6.3.5.-), encoded by glnA and glnA.
- H2O + Bactoprenyl diphosphate → Phosphate + 2 H+ + Undecaprenylphosphate in the cytosol. Undecaprenyl-diphosphate phosphohydrolase (EC 3.6.1.27), no gene assigned.
- Undecaprenylphosphate + UDP-N-acetylmuramoyl-L-alanyl-D-glutamyl-6-carboxy-L-lysyl-D-alanyl- D-alanine → UMP + Undecaprenyl-diphospho-N-acetylmuramoyl-L-alanyl-D-glutamyl-meso-2-6-diaminopimeloyl-D-alanyl-D-alanine in the cytosol. UDP-N-acetylmuramoyl-L-alanyl-gamma-D-glutamyl-meso-2,6-diaminopimeloyl-D-alanyl-D-alanine:undecaprenyl-phosphate phospho-N-acetylmuramoyl-pentapeptide-transferase (EC 2.7.8.13), no gene assigned.
- UDP-N-acetylglucosamine + Undecaprenyl-diphospho-N-acetylmuramoyl-L-alanyl-D-glutamyl-meso-2-6-diaminopimeloyl-D-alanyl-D-alanine → UDP + Undecaprenyl-diphospho-N-acetylmuramoyl--N-acetylglucosamine-L-ala-D-glu-meso-2-6-diaminopimeloyl-D-ala-D-ala in the cytosol. UDP-N-acetyl-D-glucosamine:undecaprenyl-diphospho-N-acetylmuramoyl-L-alanyl-gamma-D-glutamyl-meso-2,6-diaminopimeloyl-D-alanyl-D-alanine 4-beta-N-acetylglucosaminlytransferase (EC 2.4.1.227), no gene assigned.
- ATP + NH3 + Undecaprenyl-diphospho-N-acetylmuramoyl--N-acetylglucosamine-L-ala-D-glu-meso-2-6-diaminopimeloyl-D-ala-D-ala → ADP + Phosphate + H+ + Undecaprenyl-diphospho-N-acetylmuramoyl-(N-acetylglucosamine)-L-alanyl-D-glutaminyl-meso-2,6-diaminopimeloyl-D-alanyl-D-alanine in the cytosol. Undecaprenyl-diphospho-N-acetylmuramoyl-(N-acetylglucosamine)- (EC 6.3.1.2), encoded by glnA and glnA.